Amino sugar and nucleotide sugar metabolism - Eurypyga helias (sunbittern)
KEGG pathway ehs00520
Organism: Eurypyga helias (sunbittern) (Eukaryotes > Animals > Birds > other Neoaves)
Genes are placed on KEGG's reference pathway by orthology. The organism may not use every step.
Class: Metabolism > Carbohydrate metabolism

## UDP-GlcNAc biosynthesis, eukaryotes, Fru-6P => UDP-GlcNAc (module M00892, complete in this genome)
1. D-Fructose 6-phosphate => D-Glucosamine 6-phosphate. L-Glutamine + D-Fructose 6-phosphate <=> L-Glutamate + D-Glucosamine 6-phosphate (R00768, EC 2.6.1.16). Catalysed by glutamine---fructose-6-phosphate transaminase (isomerizing): GFPT1 (104512908), GFPT2 (104514255).
2. D-Glucosamine 6-phosphate => N-Acetyl-D-glucosamine 6-phosphate. Acetyl-CoA + D-Glucosamine 6-phosphate <=> CoA + N-Acetyl-D-glucosamine 6-phosphate (R02058, EC 2.3.1.4). Catalysed by glucosamine-phosphate N-acetyltransferase: GNPNAT1 (104504372).
3. N-Acetyl-D-glucosamine 6-phosphate <=> N-Acetyl-alpha-D-glucosamine 1-phosphate (R08193, EC 5.4.2.3). Catalysed by phosphoacetylglucosamine mutase: PGM3 (104507881).
4. N-Acetyl-alpha-D-glucosamine 1-phosphate => UDP-N-acetyl-alpha-D-glucosamine. UTP + N-Acetyl-alpha-D-glucosamine 1-phosphate <=> Diphosphate + UDP-N-acetyl-alpha-D-glucosamine (R00416, EC 2.7.7.23). Catalysed by UDP-N-acetylglucosamine/UDP-N-acetylgalactosamine diphosphorylase: UAP1L1 (104505959), UAP1 (104508571).

## UDP-Glc biosynthesis, Glc => UDP-Glc (module M00549, complete in this genome)
1. alpha-D-Glucose => alpha-D-Glucose 6-phosphate. ATP + alpha-D-Glucose <=> ADP + alpha-D-Glucose 6-phosphate (R01786, EC 2.7.1.1). Catalysed by hexokinase: HKDC1 (104503874), 104509913, 104512155.
2. alpha-D-Glucose 6-phosphate <=> D-Glucose 1-phosphate. D-Glucose 1-phosphate <=> alpha-D-Glucose 6-phosphate (R00959, EC 5.4.2.2). Catalysed by phosphoglucomutase: PGM1 (104508549); phosphoglucomutase / phosphopentomutase: PGM2 (104504339).
3. D-Glucose 1-phosphate <=> UDP-glucose. UTP + D-Glucose 1-phosphate <=> Diphosphate + UDP-glucose (R00289, EC 2.7.7.9). Catalysed by UTP--glucose-1-phosphate uridylyltransferase: UGP2 (104510539).

## GDP-Man biosynthesis, Man => GDP-Man (module M01015, complete in this genome)
1. D-Mannose => D-Mannose 6-phosphate. ATP + D-Mannose <=> ADP + D-Mannose 6-phosphate (R01326, EC 2.7.1.1). Catalysed by hexokinase: HKDC1, 104509913, 104512155.
2. D-Mannose 6-phosphate <=> D-Mannose 1-phosphate (R01818, EC 5.4.2.8). Catalysed by phosphomannomutase: PMM2 (104502890), PMM1 (104514096).
3. D-Mannose 1-phosphate <=> GDP-mannose. GTP + D-Mannose 1-phosphate <=> Diphosphate + GDP-mannose (R00885, EC 2.7.7.13). Catalysed by mannose-1-phosphate guanylyltransferase: GMPPA (104509301).

## UDP-Xyl/L-Ara biosynthesis, UDP-Glc => UDP-Xyl => UDP-L-Ala (module M00997, partly present)
1. UDP-glucose => UDP-glucuronate. UDP-glucose + H2O + 2 NAD+ <=> UDP-glucuronate + 2 NADH + 2 H+ (R00286, EC 1.1.1.22). Catalysed by UDPglucose 6-dehydrogenase: UGDH (104502788).
2. UDP-glucuronate => UDP-D-xylose. UDP-glucuronate <=> UDP-D-xylose + CO2 (R01384, EC 4.1.1.35). Catalysed by UDP-glucuronate decarboxylase: UXS1 (104503981).
3. UDP-D-xylose <=> UDP-L-arabinose. Reaction R01473. No gene is listed for this step.

## Further reactions
* N-Acetyl-alpha-D-galactosamine 1-phosphate <=> UDP-N-acetyl-D-galactosamine. UTP + N-Acetyl-alpha-D-galactosamine 1-phosphate <=> Diphosphate + UDP-N-acetyl-D-galactosamine (R10183, EC 2.7.7.83). Catalysed by UDP-N-acetylglucosamine/UDP-N-acetylgalactosamine diphosphorylase: UAP1L1, UAP1.
* D-Fructose 6-phosphate <=> D-Mannose 6-phosphate. D-Mannose 6-phosphate <=> D-Fructose 6-phosphate (R00772, EC 5.3.1.8). Catalysed by mannose-6-phosphate isomerase: MPI (104510172).
* alpha-D-Galactose => alpha-D-Galactose 1-phosphate. ATP + alpha-D-Galactose <=> ADP + alpha-D-Galactose 1-phosphate (R01092, EC 2.7.1.6). Catalysed by galactokinase: GALK1 (104502846).
* UDP-glucose <=> UDP-alpha-D-galactose (R00291, EC 5.1.3.2). Catalysed by UDP-glucose 4-epimerase: GALE (104512135).
* L-Fucose 1-phosphate <=> GDP-L-fucose. GTP + L-Fucose 1-phosphate <=> Diphosphate + GDP-L-fucose (R01951, EC 2.7.7.30). Catalysed by fucose-1-phosphate guanylyltransferase: FPGT (104513981).
* D-Glucosamine 6-phosphate => D-Fructose 6-phosphate. D-Glucosamine 6-phosphate + H2O <=> D-Fructose 6-phosphate + Ammonia (R00765, EC 3.5.99.6). Catalysed by glucosamine-6-phosphate deaminase: GNPDA2 (104504612), 104513824.
* Chitin => N-Acetyl-D-glucosamine. Chitin + H2O <=> N-Acetyl-D-glucosamine + Chitin (R01206, EC 3.2.1.14). Catalysed by chitinase: CHIA (104511908).
* N-Acetyl-D-mannosamine => N-Acetyl-D-mannosamine 6-phosphate. ATP + N-Acetyl-D-mannosamine <=> ADP + N-Acetyl-D-mannosamine 6-phosphate (R02705, EC 2.7.1.60). Catalysed by bifunctional UDP-N-acetylglucosamine 2-epimerase / N-acetylmannosamine kinase: GNE (104506085).
* N-Acetyl-D-glucosamine 6-phosphate => D-Glucosamine 6-phosphate. N-Acetyl-D-glucosamine 6-phosphate + H2O <=> D-Glucosamine 6-phosphate + Acetate (R02059, EC 3.5.1.25). Catalysed by N-acetylglucosamine-6-phosphate deacetylase: AMDHD2 (104506788).
* D-Glucosamine => D-Glucosamine 6-phosphate. ATP + D-Glucosamine <=> ADP + D-Glucosamine 6-phosphate (R01961, EC 2.7.1.1). Catalysed by hexokinase: HKDC1, 104509913, 104512155.
* Chitin => Chitobiose. Chitin + H2O <=> Chitobiose + Chitin (R02334, EC 3.2.1.14). Catalysed by chitinase: CHIA.
* Chitobiose => N-Acetyl-D-glucosamine. Chitobiose + H2O <=> 2 N-Acetyl-D-glucosamine (R00022, EC 3.2.1.52). Catalysed by hexosaminidase: HEXA (104503238), HEXB (104508326).
* alpha-D-Glucose 6-phosphate <=> beta-D-Fructose 6-phosphate (R02740, EC 5.3.1.9). Catalysed by glucose-6-phosphate isomerase: GPI (104512181).
* alpha-D-Glucose 6-phosphate <=> D-Fructose 6-phosphate (R13199, EC 5.3.1.9). Catalysed by glucose-6-phosphate isomerase: GPI.
* D-Fructose => D-Fructose 6-phosphate. ATP + D-Fructose <=> ADP + D-Fructose 6-phosphate (R00760, EC 2.7.1.1). Catalysed by hexokinase: HKDC1, 104509913, 104512155.

## Compounds on the reference map, across all species
UDP-glucose; D-Glucose; UDP-N-acetyl-alpha-D-glucosamine; UDP-alpha-D-galactose; D-Fructose 6-phosphate; D-Fructose; GDP-mannose; D-Glucose 1-phosphate; CMP-N-acetylneuraminate; N-Acetyl-D-glucosamine; D-Mannose; UDP-glucuronate; D-Xylose; UDP-D-xylose; D-Glucuronate; UDP-N-acetyl-D-galactosamine; D-Arabinose; L-Arabinose; alpha-D-Glucose; N-Acetylneuraminate; D-Mannose 6-phosphate; GDP-L-fucose; D-Glucosamine; D-Galacturonate; D-Glucosamine 6-phosphate; N-Acetyl-D-glucosamine 6-phosphate; GDP-glucose; alpha-D-Galactose 1-phosphate; Chitin; ADP-glucose; CDP-glucose; UDP-D-galacturonate; D-Mannose 1-phosphate; N-Acetyl-D-mannosamine; alpha-D-Glucose 6-phosphate; Pectin; Chitosan; UDP-L-arabinose; GDP-D-mannuronate; alpha-D-Galactose; Ferricytochrome b5; Ferrocytochrome b5; L-Fucose; UDP-N-acetylmuramate; N-Acetyl-D-galactosamine; UDP-N-acetyl-D-mannosamine; CDP-4-dehydro-6-deoxy-D-glucose; GDP-4-dehydro-6-deoxy-D-mannose; UDP-apiose; Chitobiose; CDP-abequose; UDP-L-rhamnose; GDP-L-galactose; 1,4-beta-D-Xylan; Arabinan; N-Acetylmuramate; GDP-6-deoxy-D-talose; L-Fucose 1-phosphate; GDP-6-deoxy-D-mannose; N-Glycoloyl-neuraminate; CDP-3,6-dideoxy-D-glucose; CDP-3,6-dideoxy-D-mannose; CMP-N-glycoloylneuraminate; UDP-alpha-D-galactofuranose; beta-L-Arabinose 1-phosphate; 1-Phospho-alpha-D-galacturonate; UDP-4-dehydro-6-deoxy-D-glucose; N-Acetyl-D-mannosamine 6-phosphate; CDP-4-dehydro-3,6-dideoxy-D-glucose; N-Acetyl-alpha-D-glucosamine 1-phosphate; UDP-N-acetyl-2-amino-2-deoxy-D-glucuronate; UDP-2-acetamido-4-dehydro-2,6-dideoxyglucose; UDP-2-acetamido-4-amino-2,4,6-trideoxy-alpha-D-glucose; UDP-N-acetyl-3-(1-carboxyvinyl)-D-glucosamine; D-Glucuronate 1-phosphate; D-Glucosaminide; alpha-D-Glucosamine 1-phosphate; UDP-N-acetyl-D-mannosaminouronate; N-Acetylneuraminate 9-phosphate; D-Galactosamine 6-phosphate; UDP-6-sulfoquinovose; UDP-N-acetyl-D-galactosaminuronic acid; GDP-L-gulose; UDP-L-Ara4N; UDP-L-Ara4FN; UDP-L-Ara4O; Undecaprenyl phosphate alpha-L-Ara4FN; Undecaprenyl phosphate alpha-L-Ara4N; alpha-D-Arabinopyranose 1-phosphate; N-Acetylmuramic acid 6-phosphate; GDP-D-arabinopyranose; CDP-4-dehydro-3,6-dideoxy-D-glucose epimer; CDP-ascarylose; UDP-4-keto-rhamnose; N-Acetyl-alpha-D-galactosamine 1-phosphate; UDP-L-arabinofuranose; UDP-2,3-diacetamido-2,3-dideoxy-alpha-D-glucuronate; UDP-2,3-diacetamido-2,3-dideoxy-alpha-D-mannuronate; 1,6-Anhydro-N-acetyl-beta-muramate; UDP-2-acetamido-2,6-dideoxy-beta-L-arabino-hexos-4-ulose; UDP-4-amino-4,6-dideoxy-N-acetyl-beta-L-altrosamine; UDP-2,4-bis(acetamido)-2,4,6-trideoxy-beta-L-altropyranose; 2,4-Bis(acetamido)-2,4,6-trideoxy-beta-L-altropyranose; Pseudaminic acid; CMP-pseudaminic acid; UDP-N,N'-diacetylbacillosamine; UDP-2-acetamido-3-amino-2,3-dideoxy-alpha-D-glucuronate; UDP-2-acetamido-2-deoxy-alpha-D-ribo-hex-3-uluronate; N,N'-Diacetyllegionaminate; CMP-N,N'-diacetyllegionaminate; 2,4-Diacetamido-2,4,6-trideoxy-D-mannopyranose; GDP-4-amino-4,6-dideoxy-alpha-D-mannose; GDP-4-acetamido-4,6-dideoxy-alpha-D-mannose; 3-Deoxy-D-glycero-D-galacto-non-2-ulopyranosonate; N-Acetylmuramic acid alpha-1-phosphate; 3-Deoxy-D-glycero-D-galacto-non-2-ulopyranosonate 9-phosphate; CMP-3-deoxy-D-glycero-D-galacto-non-2-ulopyranosonate; alpha-D-Galactosamine 1-phosphate

## Modules complete in this genome
* UDP-Glc biosynthesis, Glc => UDP-Glc (M00549)
* UDP-GlcNAc biosynthesis, eukaryotes, Fru-6P => UDP-GlcNAc (M00892)
* GDP-Man biosynthesis, Man => GDP-Man (M01015)
* GDP-Man biosynthesis, Fru-6P => GDP-Man (M01000)

## Related pathways
* Glycolysis / Gluconeogenesis; Pentose and glucuronate interconversions; Fructose and mannose metabolism; Galactose metabolism; Ascorbate and aldarate metabolism; Starch and sucrose metabolism; N-Glycan biosynthesis
